Organism: Trochodendron aralioides
Source: MapMan bin assignment (PLAZA 5.0)

Genes assigned to this bin (2):
- TAR623G0206
- TAR633G0503

MapMan bin: Secondary metabolism > terpenoids > carotenoid biosynthesis > carotenes > lycopene beta cyclase (LCY-b)
Identifier: 9.1.6.1.6
Parent bin: Secondary metabolism > terpenoids > carotenoid biosynthesis > carotenes
